Chlamydia trachomatis E-160

Carbohydrate-active enzymes of this genome, by CAZy family (locus or protein name [GenBank protein]).
Taxonomy ID: 813
Lineage: cellular organisms; Bacteria; Pseudomonadati; PVC group; Chlamydiota; Chlamydiia; Chlamydiales; Chlamydiaceae; Chlamydia/Chlamydophila group; Chlamydia
Glycoside Hydrolases (GH) in 4 proteins; GlycosylTransferases (GT) in 8 proteins; Carbohydrate Esterases (CE) in 1 proteins; Carbohydrate-Binding Modules (CBM) in 4 proteins

GH77
  A6E29_00460 [ANI64421.1]
GH171
  A6E29_03270 [ANI64905.1]
GT5
  A6E29_04350 [ANI65087.1]
GT19
  A6E29_02195 (LpxB) [ANI64720.1]
GT28
  A6E29_04155 [ANI65053.1]
GT30
  A6E29_01095 [ANI64528.1]
GT35
  A6E29_01310 [ANI64566.1]
GT44
  A6E29_00860 (fragment) [ANI65178.1]
GT119
  A6E29_04150 [ANI65052.1]
  A6E29_03930 [ANI65019.1]
CE11
  A6E29_02875 [ANI64838.1]
CBM48+GH13
  A6E29_00230 [ANI65165.1]
  A6E29_04745 [ANI65155.1]
CBM50
  A6E29_03245 [ANI64901.1]
CBM50+CBM50
  A6E29_04145 [ANI65051.1]